Gut microbiome atlas model msp_0788: Inositol phosphate metabolism
Organism: unclassified Rhodospirillaceae (metagenomic species pangenome msp_0788)
3 reactions.
The model file names no subsystems; reactions are grouped by the subsystem or pathway that their identifiers have in BiGG, VMH, KEGG or MetaCyc, so a group may be only a fragment of its pathway.

1. myo-Inositol 1-phosphate phosphahydrolase, EC 3.1.3.25
   H2O + Inositol 1-phosphate → Phosphate + H+ + L-Inositol  (cytosol)

2. myo-Inositol 4-phosphate phosphahydrolase, EC 3.1.3.25
   H2O + Inositol 4-phosphate → Phosphate + H+ + L-Inositol  (cytosol)

3. ATP:5-dehydro-2-deoxy-D-gluconate 6-phosphotransferase, EC 2.7.1.92
   ATP + 5-Dehydro-2-deoxy-D-gluconate → ADP + DKHP  (cytosol)